Protein ubiquitination in Spizaetus tyrannus

Class: Protein modification. Proteins placed by automatic annotation (unreviewed entries).

Member: small monomeric GTPase (EC 3.6.5.2). Genes: Rab40c (SPITYR_R02553, A0A7L0CF11)
  GTP + H2O = GDP + phosphate + H(+) [RHEA:19669]
Member: non-specific serine/threonine protein kinase (EC 2.7.11.1). Genes: Dcaf1 (SPITYR_R03847, A0A7L0BUY8)
  L-threonyl-[protein] + ATP = O-phospho-L-threonyl-[protein] + ADP + H(+) [RHEA:46608]
  L-seryl-[protein] + ATP = O-phospho-L-seryl-[protein] + ADP + H(+) [RHEA:17989]
Other members. Genes: Prkn (SPITYR_R01817, A0A7L0BBT0), Cul3 (SPITYR_R13724, A0A7L0BDP0), Rad18 (SPITYR_R07845, A0A7L0BDS1), Cblb (SPITYR_R05865, A0A7L0BDT9), Klhl3 (SPITYR_R00153, A0A7L0BEF2), Nedd4 (SPITYR_R09252, A0A7L0BEX6), Trip12 (SPITYR_R13721, A0A7L0BF43), Rnf2 (SPITYR_R03275, A0A7L0BFG9), Mkrn1 (SPITYR_R00609, A0A7L0BFS5), Asb11 (SPITYR_R09735, A0A7L0BGA7), Dtx2 (SPITYR_R04759, A0A7L0BHG2), Asb9 (SPITYR_R09731, A0A7L0BJ13), Ubr1 (SPITYR_R06109, A0A7L0BJ21), Fbxo5 (SPITYR_R00455, A0A7L0BJA5), Cbll1 (SPITYR_R04827, A0A7L0BJT7), Mylip (SPITYR_R06771, A0A7L0BK69), Klhl36 (SPITYR_R01906, A0A7L0BKB1), Asb14 (SPITYR_R12383, A0A7L0BKY2), Socs1_0 (SPITYR_R00493, A0A7L0BL94), Rnf182_0 (SPITYR_R02668, A0A7L0BLL1), Crbn (SPITYR_R07842, A0A7L0BLQ8), Asb7 (SPITYR_R01886, A0A7L0BM44), Ube4b (SPITYR_R00265, A0A7L0BMF5), Klhl22 (SPITYR_R13637, A0A7L0BMK6), Rnf185 (SPITYR_R13623, A0A7L0BMM4), Mib2 (SPITYR_R04815, A0A7L0BMQ7), Ubac1 (SPITYR_R13651, A0A7L0BN01), Rnf146 (SPITYR_R14185, A0A7L0BNF3), Tiparp (SPITYR_R04666, A0A7L0BNF7), Kctd21 (SPITYR_R07120, A0A7L0BNS4), March4 (SPITYR_R10755, A0A7L0BP17), Rnf152 (SPITYR_R14534, A0A7L0BP75), Asb2 (SPITYR_R06236, A0A7L0BPK7), Cul4a (SPITYR_R09397, A0A7L0BPN7), Klhl25 (SPITYR_R03560, A0A7L0BPZ3), March11 (SPITYR_R03855, A0A7L0BQ37), Fbxo32 (SPITYR_R03824, A0A7L0BQ80), Rnf138 (SPITYR_R03799, A0A7L0BQE8), Klhl15 (SPITYR_R08117, A0A7L0BQQ9), Fbxo45 (SPITYR_R04519, A0A7L0BQS8), Asb5 (SPITYR_R02935, A0A7L0BR54), Hectd1 (SPITYR_R14608, A0A7L0BR60), Rnf114 (SPITYR_R03397, A0A7L0BRH2), Sh3rf3 (SPITYR_R07743, A0A7L0BRS7), Wsb2 (SPITYR_R02000, A0A7L0BSL4), Cbl (SPITYR_R00599, A0A7L0BT43), Sh3rf1 (SPITYR_R04197, A0A7L0BTB9), Rnf166 (SPITYR_R12345, A0A7L0BTJ8), Socs5 (SPITYR_R11141, A0A7L0BTP2), Socs4 (SPITYR_R02314, A0A7L0BTT9), Spsb1 (SPITYR_R00288, A0A7L0BVB4), Siah3 (SPITYR_R00651, A0A7L0BVC3), Asb4 (SPITYR_R09868, A0A7L0BVQ2), Cul2 (SPITYR_R01352, A0A7L0BVS6), Siah2 (SPITYR_R13889, A0A7L0BWL7), Cul4b (SPITYR_R10940, A0A7L0BXV0), Wsb1 (SPITYR_R11000, A0A7L0BYD8), Ttc3 (SPITYR_R02265, A0A7L0BYK9), Anapc16 (SPITYR_R13100, A0A7L0BZ18), Cul1 (SPITYR_R08471, A0A7L0BZ32), Asb18 (SPITYR_R04304, A0A7L0BZ61), Ltn1_0 (SPITYR_R12522, A0A7L0BZN1), Asb1 (SPITYR_R14252, A0A7L0BZY3), Dtx1 (SPITYR_R02004, A0A7L0C0H5), Asb3 (SPITYR_R08433, A0A7L0C198), Fbxo43 (SPITYR_R05235, A0A7L0C1D8), Ltn1_1 (SPITYR_R12523, A0A7L0C220), Neurl2 (SPITYR_R07690, A0A7L0C2A7), Smurf1 (SPITYR_R02048, A0A7L0C2C1), Dtx3l_0 (SPITYR_R03321, A0A7L0C2D9), Asb15 (SPITYR_R00949, A0A7L0C2M8), Spsb4 (SPITYR_R05631, A0A7L0C492), Siah1 (SPITYR_R05438, A0A7L0C5N8), Dtx3l_1 (SPITYR_R03659, A0A7L0C5U2), Fbxo25 (SPITYR_R11677, A0A7L0C606), Nedd4l (SPITYR_R07214, A0A7L0C677), Rnf43 (SPITYR_R12352, A0A7L0C6F1), Socs3 (SPITYR_R03521, A0A7L0C721), Rbck1 (SPITYR_R13153, A0A7L0C7Q6), Ddb1 (SPITYR_R07588, A0A7L0C8Z1), Chfr (SPITYR_R11073, A0A7L0C949), Spop (SPITYR_R11344, A0A7L0C979), Uhrf2 (SPITYR_R01514, A0A7L0C9A4), Anapc2 (SPITYR_R00794, A0A7L0C9R6), Fbxo31 (SPITYR_R12337, A0A7L0CA10), Socs6 (SPITYR_R05766, A0A7L0CB25), Klhl17 (SPITYR_R04239, A0A7L0CB69), Cish (SPITYR_R03846, A0A7L0CBF8), Asb13 (SPITYR_R05198, A0A7L0CCT1), Asb10 (SPITYR_R12780, A0A7L0CDC1), Asb12 (SPITYR_R09427, A0A7L0CEP1), Asb8 (SPITYR_R13137, A0A7L0CEY3), Klhl21 (SPITYR_R01419, A0A7L0CF10), Spsb3 (SPITYR_R11474, A0A7L0CF22), Mib1 (SPITYR_R13219, A0A7L0CFI2), Nmi_1 (SPITYR_R16045, A0A7L0CGA9), Znrf3 (SPITYR_R05707, A0A7L0CGB4), Dcaf13 (SPITYR_R04032, A0A7L0CGY2), Ube4a (SPITYR_R11106, A0A7L0CGZ9), Traf6 (SPITYR_R10340, A0A7L0CHC7), Rnf182_1 (SPITYR_R00578, A0A7L0CHF5), Rnf2a (SPITYR_R14957, A0A7L0CI63), Wwp2 (SPITYR_R00761, A0A7L0CJC8), Uba6 (SPITYR_R12677, A0A7L0CLC8), Asb6 (SPITYR_R07267, A0A7L0CLQ0), Prpf19 (SPITYR_R11711, A0A7L0CLU2), Rnf20 (SPITYR_R05702, A0A7L0CNQ7), Uhrf1 (SPITYR_R07252, A0A7L0CP22), Dtx4 (SPITYR_R12885, A0A7L0CTH0), Socs7 (SPITYR_R08829, A0A7L0CUL3)
